Asparagine biosynthesis in Parasphingorhabdus litoris DSM 22379

Genome GCF_020906275.1 (Alphaproteobacteria); 1 of 2 orthologous groups present.

- AsnB, Asparagine synthetase B (glutamine-hydrolyzing) (COG0367; EC 6.3.5.4): BS29_RS00710 (WP_229955038.1, 624 aa), BS29_RS08100 (WP_229956680.1, 631 aa)
  L-aspartate + L-glutamine + ATP + H2O = L-asparagine + L-glutamate + AMP + diphosphate + H(+)
Not found in this genome: AsnA (COG2502)
